XMP biosynthesis via de novo pathway in Streptomyces viridochromogenes DSM 40736

Class: Purine metabolism. Proteins placed by automatic annotation (unreviewed entries).

Sub-pathway: XMP from IMP
Step 1 of 1: IMP dehydrogenase (EC 1.1.1.205). Genes: guaB (SSQG_04844, D9X9U6)
  IMP + NAD(+) + H2O = XMP + NADH + H(+) [RHEA:11708]
